# RNA biosynthesis > RNA polymerase II-dependent transcription > transcription initiation > TFIIe basal transcription factor heterodimer

Organism: Solanum lycopersicum
Source: MapMan bin assignment (MapMan store resource 539)

RNA biosynthesis > RNA polymerase II-dependent transcription > transcription initiation > TFIIe basal transcription factor heterodimer > subunit alpha (1):
- LOC101258739 (uncharacterized LOC101258739)

RNA biosynthesis > RNA polymerase II-dependent transcription > transcription initiation > TFIIe basal transcription factor heterodimer > subunit beta (1):
- LOC101250226 (uncharacterized LOC101250226)

Identifier: 15.3.3.3
Parent bin: RNA biosynthesis > RNA polymerase II-dependent transcription > transcription initiation
Child terms with annotated genes: RNA biosynthesis > RNA polymerase II-dependent transcription > transcription initiation > TFIIe basal transcription factor heterodimer > subunit alpha (1); RNA biosynthesis > RNA polymerase II-dependent transcription > transcription initiation > TFIIe basal transcription factor heterodimer > subunit beta (1)
